Ligand: LBP
Organism: Gallus gallus

Receptors in cell-cell communication lists:
GPC4: listed by ConnectomeDB2025; inferred from the human pair; PMID 18055828